Siroheme biosynthesis in Chromohalobacter beijerinckii

Class: Porphyrin-containing compound metabolism. Proteins placed by automatic annotation (unreviewed entries).

Other members. Genes: BTW10_14410 (A0A1Q8TA93), BTW10_13820 (A0A1Q8TAR4)
